# Protein homeostasis > proteolysis > metallopeptidase activities > carboxypeptidase activities > M14-class carboxypeptidase (SOL)

Organism: Anthoceros agrestis
Source: MapMan bin assignment (PLAZA 5.0)

Genes assigned to this bin (1):
- AagrBONN_evm.TU.Sc2ySwM_344.3190

Identifier: 19.4.5.7.2
Parent bin: Protein homeostasis > proteolysis > metallopeptidase activities > carboxypeptidase activities
